Pathway: Ascorbate and aldarate metabolism - Burkholderia ubonensis
KEGG pathway bub00053
Organism: Burkholderia ubonensis (Prokaryotes > Bacteria > Betaproteobacteria > Burkholderia)
Derived from the reference map by orthology, which does not show that the pathway is active here.
Class: Metabolism > Carbohydrate metabolism

[Reactions]
- UDP-glucose => UDP-glucuronate. UDP-glucose + H2O + 2 NAD+ <=> UDP-glucuronate + 2 NADH + 2 H+ (R00286, EC 1.1.1.22). Catalysed by UDPglucose 6-dehydrogenase: BW23_4574, BW23_683.
- D-Glucuronolactone <=> D-Glucarate. D-Glucuronolactone + NAD+ + 2 H2O <=> D-Glucarate + NADH + H+ (R02957, EC 1.2.1.3). Catalysed by aldehyde dehydrogenase (NAD+): BW23_2466, BW23_3223, BW23_5972.
- D-Glucarate <=> 5-Dehydro-4-deoxy-D-glucarate. D-Glucarate <=> 5-Dehydro-4-deoxy-D-glucarate + H2O (R02752, EC 4.2.1.40). Catalysed by glucarate dehydratase: BW23_1463, gudD (BW23_567).
- 5-Dehydro-4-deoxy-D-glucarate <=> 2,5-Dioxopentanoate. 5-Dehydro-4-deoxy-D-glucarate <=> 2,5-Dioxopentanoate + H2O + CO2 (R02279, EC 4.2.1.41). Catalysed by 5-dehydro-4-deoxyglucarate dehydratase: kdgD (BW23_3745).
- 2,5-Dioxopentanoate <=> 2-Oxoglutarate. 2,5-Dioxopentanoate + NADP+ + H2O <=> 2-Oxoglutarate + NADPH + H+ (R00264, EC 1.2.1.26, 1.2.1.3). Catalysed by aldehyde dehydrogenase (NAD+): BW23_2466, BW23_3223, BW23_5972; 2,5-dioxopentanoate dehydrogenase: BW23_3754, BW23_4355, BW23_4936.
- 5-Dehydro-4-deoxy-D-glucarate <=> 2-Hydroxy-3-oxopropanoate + Pyruvate. 5-Dehydro-4-deoxy-D-glucarate <=> Pyruvate + 2-Hydroxy-3-oxopropanoate (R02754, EC 4.1.2.20). Catalysed by 2-dehydro-3-deoxyglucarate aldolase: BW23_1768.
- 2-Hydroxy-3-oxopropanoate + Pyruvate <=> 2-Dehydro-3-deoxy-D-glucarate (R03277, EC 4.1.2.20). Catalysed by 2-dehydro-3-deoxyglucarate aldolase: BW23_1768.
- D-Glucarate <=> 2-Dehydro-3-deoxy-D-glucarate. D-Glucarate <=> 2-Dehydro-3-deoxy-D-glucarate + H2O (R08056, EC 4.2.1.40). Catalysed by glucarate dehydratase: BW23_1463, gudD.
- L-Lyxonate => 2-Dehydro-3-deoxy-L-arabinonate. L-Lyxonate <=> 2-Dehydro-3-deoxy-L-arabinonate + H2O (R12761, EC 4.2.1.176). Catalysed by L-lyxonate dehydratase: BW23_4350.
- 2-Dehydro-3-deoxy-L-arabinonate <=> 2,5-Dioxopentanoate. 2-Dehydro-3-deoxy-L-arabinonate <=> 2,5-Dioxopentanoate + H2O (R02278, EC 4.2.1.43). Catalysed by 2-keto-3-deoxy-L-arabinonate dehydratase: araD (BW23_3987), araD (BW23_4351).
- D-Galacturonate => D-Galactaro-1,5-lactone. D-Galacturonate + NAD+ <=> D-Galactaro-1,5-lactone + NADH + H+ (R10841, EC 1.1.1.203). Catalysed by uronate dehydrogenase: BW23_4239.
- L-Arabinono-1,4-lactone <=> L-Arabinonate. L-Arabinono-1,4-lactone + H2O <=> L-Arabinonate (R02526, EC 3.1.1.15). Catalysed by L-arabinonolactonase: BW23_3983.
- L-Arabinonate <=> 2-Dehydro-3-deoxy-L-arabinonate. L-Arabinonate <=> 2-Dehydro-3-deoxy-L-arabinonate + H2O (R02522, EC 4.2.1.25). Catalysed by L-arabonate dehydrase: BW23_3988.
- D-Galactarate <=> 5-Dehydro-4-deoxy-D-glucarate. D-Galactarate <=> 5-Dehydro-4-deoxy-D-glucarate + H2O (R05608, EC 4.2.1.42). Catalysed by galactarate dehydratase: garD (BW23_3744).

[Compounds on the reference map, across all species]
Pyruvate; 2-Oxoglutarate; UDP-glucose; Ascorbate; GDP-mannose; myo-Inositol; UDP-glucuronate; D-Glucuronate; D-Arabinose; D-Xylulose 5-phosphate; L-Arabinose; D-Galacturonate; 2,5-Dioxopentanoate; L-Arabinonate; D-Tagaturonate; UDP-D-galacturonate; 3-Dehydro-L-gulonate; D-Arabinono-1,4-lactone; 5-Dehydro-4-deoxy-D-glucarate; 2-Dehydro-3-deoxy-L-arabinonate; L-Gulonate; D-Glucarate; D-Arabinonate; D-Galactarate; L-Gulono-1,4-lactone; Monodehydroascorbate; L-Ribulose 5-phosphate; L-Arabinono-1,4-lactone; L-Galactono-1,4-lactone; 2-Hydroxy-3-oxopropanoate; Threonate; L-Galactose; GDP-L-galactose; D-Glucuronolactone; beta-D-Glucuronoside; 3-Dehydro-L-threonate; L-xylo-Hexulonolactone; L-Xylulose 5-phosphate; 2-Dehydro-3-deoxy-D-xylonate; 2-Dehydro-3-deoxy-D-glucarate; 1-Phospho-alpha-D-galacturonate; (4R,5S)-4,5,6-Trihydroxy-2,3-dioxohexanoate; D-Glucuronate 1-phosphate; L-Xylonate; L-Lyxonate; Dehydroascorbate; Dehydro-D-arabinono-1,4-lactone; 3-Dehydro-L-gulonate 6-phosphate; L-Gulose; L-Gulose 1-phosphate; GDP-L-gulose; beta-L-Galactose 1-phosphate; L-Galactonate; L-Ascorbate 6-phosphate; D-Galactaro-1,5-lactone; D-Galactaro-1,4-lactone; L-Galactono-1,5-lactone

[Related pathways]
- Citrate cycle (TCA cycle); Pentose and glucuronate interconversions; Fructose and mannose metabolism; Amino sugar and nucleotide sugar metabolism; Glyoxylate and dicarboxylate metabolism
